# Lipopolysaccharide biosynthesis - Plautia stali symbiont
KEGG pathway psts00540
Organism: Plautia stali symbiont (Prokaryotes > Bacteria > Enterobacteria > unclassified Enterobacteriaceae)
Projected from a reference pathway through KEGG orthologs, so not all of it need apply to this organism.
Only part of this genome's gene assignments is listed here.
Class: Metabolism > Glycan biosynthesis and metabolism

## KDO2-lipid A biosynthesis, Raetz pathway, LpxL-LpxM type (module M00060, complete in this genome)
1) UDP-N-acetyl-alpha-D-glucosamine => UDP-3-O-(3-hydroxytetradecanoyl)-N-acetylglucosamine. (3R)-3-Hydroxytetradecanoyl-[acyl-carrier protein] + UDP-N-acetyl-alpha-D-glucosamine <=> Acyl-carrier protein + UDP-3-O-(3-hydroxytetradecanoyl)-N-acetylglucosamine (R04567, EC 2.3.1.129). Catalysed by UDP-N-acetylglucosamine acyltransferase: E05_03110.
2) UDP-3-O-(3-hydroxytetradecanoyl)-N-acetylglucosamine => UDP-3-O-(3-hydroxytetradecanoyl)-D-glucosamine. UDP-3-O-(3-hydroxytetradecanoyl)-N-acetylglucosamine + H2O <=> UDP-3-O-(3-hydroxytetradecanoyl)-D-glucosamine + Acetate (R04587, EC 3.5.1.108). Catalysed by UDP-3-O-[3-hydroxymyristoyl] N-acetylglucosamine deacetylase: E05_02110.
3) UDP-3-O-(3-hydroxytetradecanoyl)-D-glucosamine => UDP-2,3-bis(3-hydroxytetradecanoyl)glucosamine. UDP-3-O-(3-hydroxytetradecanoyl)-D-glucosamine + (3R)-3-Hydroxytetradecanoyl-[acyl-carrier protein] <=> UDP-2,3-bis(3-hydroxytetradecanoyl)glucosamine + Acyl-carrier protein (R04550, EC 2.3.1.191). Catalysed by UDP-3-O-[3-hydroxymyristoyl] glucosamine N-acyltransferase: E05_03090.
4) UDP-2,3-bis(3-hydroxytetradecanoyl)glucosamine => Lipid X. UDP-2,3-bis(3-hydroxytetradecanoyl)glucosamine + H2O <=> UMP + Lipid X (R04549, EC 3.6.1.54). Catalysed by UDP-2,3-diacylglucosamine hydrolase: E05_47990.
5) UDP-2,3-bis(3-hydroxytetradecanoyl)glucosamine + Lipid X => Lipid A disaccharide. UDP-2,3-bis(3-hydroxytetradecanoyl)glucosamine + Lipid X <=> UDP + Lipid A disaccharide (R04606, EC 2.4.1.182). Catalysed by lipid-A-disaccharide synthase: E05_03120.
6) Lipid A disaccharide => 2,3,2'3'-Tetrakis(3-hydroxytetradecanoyl)-D-glucosaminyl-1,6-beta-D-glucosamine 1,4'-bisphosphate. ATP + Lipid A disaccharide <=> ADP + 2,3,2'3'-Tetrakis(3-hydroxytetradecanoyl)-D-glucosaminyl-1,6-beta-D-glucosamine 1,4'-bisphosphate (R04657, EC 2.7.1.130). Catalysed by tetraacyldisaccharide 4'-kinase: lpxK (E05_10620).
7) 2,3,2'3'-Tetrakis(3-hydroxytetradecanoyl)-D-glucosaminyl-1,6-beta-D-glucosamine 1,4'-bisphosphate => 3-Deoxy-D-manno-octulosonyl-lipid IV(A). 2,3,2'3'-Tetrakis(3-hydroxytetradecanoyl)-D-glucosaminyl-1,6-beta-D-glucosamine 1,4'-bisphosphate + CMP-3-deoxy-D-manno-octulosonate <=> 3-Deoxy-D-manno-octulosonyl-lipid IV(A) + CMP (R04658, EC 2.4.99.12). Catalysed by 3-deoxy-D-manno-octulosonic-acid transferase: E05_31480.
8) 3-Deoxy-D-manno-octulosonyl-lipid IV(A) => KDO2-lipid IVA. 3-Deoxy-D-manno-octulosonyl-lipid IV(A) + CMP-3-deoxy-D-manno-octulosonate <=> KDO2-lipid IVA + CMP (R05074, EC 2.4.99.13). Catalysed by 3-deoxy-D-manno-octulosonic-acid transferase: E05_31480.
9) KDO2-lipid IVA => Lauroyl-KDO2-lipid IV(A). Dodecanoyl-[acyl-carrier protein] + KDO2-lipid IVA <=> Lauroyl-KDO2-lipid IV(A) + Acyl-carrier protein (R05146, EC 2.3.1.241). Catalysed by Kdo2-lipid IVA lauroyltransferase/acyltransferase: E05_37250.
10) Lauroyl-KDO2-lipid IV(A) => KDO2-lipid A. Tetradecanoyl-[acp] + Lauroyl-KDO2-lipid IV(A) <=> KDO2-lipid A + Acyl-carrier protein (R05075, EC 2.3.1.243). Catalysed by lauroyl-Kdo2-lipid IVA myristoyltransferase: E05_14680.

## Further reactions
* Lipid IIA => Lipid IIB. Palmitoylphosphatidylcholine + Lipid IIA <=> 2-Acyl-sn-glycero-3-phosphocholine + Lipid IIB (R12206, EC 2.3.1.251). Catalysed by lipid IVA palmitoyltransferase: E05_07370.
* 2,3,2'3'-Tetrakis(3-hydroxytetradecanoyl)-D-glucosaminyl-1,6-beta-D-glucosamine 1,4'-bisphosphate => Lipid IVB. Palmitoylphosphatidylcholine + 2,3,2'3'-Tetrakis(3-hydroxytetradecanoyl)-D-glucosaminyl-1,6-beta-D-glucosamine 1,4'-bisphosphate <=> 2-Acyl-sn-glycero-3-phosphocholine + Lipid IVB (R12187, EC 2.3.1.251). Catalysed by lipid IVA palmitoyltransferase: E05_07370.
* Deacyl-lipid IVA => Deacyl-lipid IVB. Palmitoylphosphatidylcholine + Deacyl-lipid IVA <=> 2-Acyl-sn-glycero-3-phosphocholine + Deacyl-lipid IVB (R12200, EC 2.3.1.251). Catalysed by lipid IVA palmitoyltransferase: E05_07370.
* KDO2-lipid IVA => (9Z)-Hexadec-9-enoyl-KDO2-lipid IV(A). Hexadecenoyl-[acyl-carrier protein] + KDO2-lipid IVA <=> (9Z)-Hexadec-9-enoyl-KDO2-lipid IV(A) + Acyl-carrier protein (R10906, EC 2.3.1.242). Catalysed by KDO2-lipid IV(A) palmitoleoyltransferase: E05_06240.
* (9Z)-Hexadec-9-enoyl-KDO2-lipid IV(A) => Palmitoleoyl-myristoyl-KDO2-lipid A. Tetradecanoyl-[acp] + (9Z)-Hexadec-9-enoyl-KDO2-lipid IV(A) <=> Palmitoleoyl-myristoyl-KDO2-lipid A + Acyl-carrier protein (R12197, EC 2.3.1.243). Catalysed by lauroyl-Kdo2-lipid IVA myristoyltransferase: E05_14680.
* KDO2-lipid A => KDO2-lipid A 1-diphosphate. di-trans,poly-cis-Undecaprenyl diphosphate + KDO2-lipid A <=> di-trans,poly-cis-Undecaprenyl phosphate + KDO2-lipid A 1-diphosphate (R11186, EC 2.7.4.29). Catalysed by Kdo2-lipid A phosphotransferase: E05_23980.
* KDO2-lipid A => (S)-2-Hydroxymyristate-modified lipid A. KDO2-lipid A + 2-Oxoglutarate + Oxygen <=> (S)-2-Hydroxymyristate-modified lipid A + Succinate + CO2 (R12210, EC 1.14.11.-). Catalysed by beta-hydroxylase: aspH (E05_42740).
* KDO2-lipid A => C16-KDO2-lipid A. Palmitoylphosphatidylcholine + KDO2-lipid A <=> 2-Acyl-sn-glycero-3-phosphocholine + C16-KDO2-lipid A (R12211, EC 2.3.1.251). Catalysed by lipid IVA palmitoyltransferase: E05_07370.
* Octadecanoyl-[acyl-carrier protein] + H. pylori KDO2-lipid IVA <=> Stearoyl-KDO2-lipid IVA + Acyl-carrier protein (R12193, EC 2.3.1.-). Catalysed by Kdo2-lipid IVA lauroyltransferase/acyltransferase: E05_37250.
* 3-Deoxy-D-manno-octulosonyl-lipid IV(A) + CMP-3-deoxy-D-manno-octulosonate <=> Di[3-deoxy-D-manno-octulosonyl]-lipid IV(A) + CMP (R06285, EC 2.4.99.13). Catalysed by 3-deoxy-D-manno-octulosonic-acid transferase: E05_31480.

## Other genes on the map
* rfaC (E05_31570): lipopolysaccharide heptosyltransferase I [K02841; EC 2.4.99.23]
* E05_31580: lipopolysaccharide heptosyltransferase II [K02843; EC 2.4.99.24]
* E05_31490: UDP-glucose:(heptosyl)LPS alpha-1,3-glucosyltransferase [K02844; EC 2.4.1.-]
* E05_31500: lipopolysaccharide heptosyltransferase III [K02849; EC 2.4.99.25]
* yibD (E05_31510): heptose III glucuronosyltransferase [K19354; EC 2.4.1.-]

## Modules complete in this genome
* KDO2-lipid A biosynthesis, Raetz pathway, LpxL-LpxM type (M00060)
